A KEGG organism pathway
Organism: Mycolicibacterium crocinum (Prokaryotes > Bacteria > Actinomycetota > Mycolicibacterium)
The steps and any description are KEGG's general ones. This genome's genes are matched to them by orthology.

## Reactions
D-Arginine => D-Ornithine. D-Arginine + H2O <=> D-Ornithine + Urea (R02458, EC 3.5.3.10). Catalysed by guanidinobutyrase / D-arginase: speB (MI149_24605).
L-Alanine <=> D-Alanine (R00401, EC 5.1.1.1). Catalysed by alanine racemase: alr (MI149_07230).
D-Alanine => D-Alanyl-D-alanine. ATP + 2 D-Alanine <=> ADP + Orthophosphate + D-Alanyl-D-alanine (R01150, EC 6.3.2.4). Catalysed by D-alanine-D-alanine ligase: MI149_11025.
D-Glutamine => D-Glutamate. D-Glutamine + H2O <=> D-Glutamate + Ammonia (R01579, EC 3.5.1.2). Catalysed by phosphoribosylformylglycinamidine synthase subunit PurQ / glutaminase: purQ (MI149_25480).
D-Glutamate => UDP-N-acetylmuramoyl-L-alanyl-D-glutamate. ATP + UDP-N-acetylmuramoyl-L-alanine + D-Glutamate <=> ADP + Orthophosphate + UDP-N-acetylmuramoyl-L-alanyl-D-glutamate (R02783, EC 6.3.2.9). Catalysed by UDP-N-acetylmuramoylalanine--D-glutamate ligase: murD (MI149_18805).
L-Glutamate <=> D-Glutamate (R00260, EC 5.1.1.3). Catalysed by glutamate racemase: murI (MI149_22155).
D-Phenylalanine => Phenylpyruvate. D-Phenylalanine + H2O + Quinone <=> Phenylpyruvate + Ammonia + Hydroquinone (R01374, EC 1.4.5.1). Catalysed by D-amino-acid dehydrogenase: MI149_07425.
LL-2,6-Diaminoheptanedioate <=> meso-2,6-Diaminoheptanedioate (R02735, EC 5.1.1.7). Catalysed by diaminopimelate epimerase: dapF (MI149_12310).
meso-2,6-Diaminoheptanedioate => L-Lysine. meso-2,6-Diaminoheptanedioate <=> L-Lysine + CO2 (R00451, EC 4.1.1.20). Catalysed by diaminopimelate decarboxylase: lysA (MI149_13940), lysA (MI149_22420).

## Compounds on the reference map, across all species
Pyruvate; L-Glutamate; 2-Oxoglutarate; Oxaloacetate; Glycine; L-Alanine; L-Lysine; L-Aspartate; L-Arginine; L-Glutamine; L-Serine; L-Methionine; L-Ornithine; L-Phenylalanine; Acetaldehyde; L-Cysteine; D-Alanine; Putrescine; L-Histidine; L-Proline; Phenylpyruvate; L-Threonine; D-Glutamate; D-Aspartate; 5-Aminopentanoate; 2,5-Dioxopentanoate; D-Ornithine; N-Acetyl-L-glutamate; LL-2,6-Diaminoheptanedioate; meso-2,6-Diaminoheptanedioate; UDP-N-acetylmuramoyl-L-alanyl-D-glutamate; D-Lysine; D-Serine; D-Proline; D-Arginine; D-Cysteine; D-Glutamine; D-Threonine; D-Methionine; D-Alanyl-D-alanine; 5-Amino-2-oxopentanoic acid; Hydroxyproline; 4-Methylthio-2-oxobutanoic acid; Bacitracin; Cadaverine; D-Lombricine; 5-Oxo-D-proline; D-Phenylalanine; N-Phospho-D-lombricine; 6-Amino-2-oxohexanoate; 2-Amino-4-oxopentanoic acid; cis-4-Hydroxy-D-proline; 1-Pyrroline-2-carboxylate; 5-Guanidino-2-oxopentanoate; 5-D-Glutamyl-D-glutamyl-peptide; (2R,4S)-2,4-Diaminopentanoate; O-D-Alanyl-poly(ribitol phosphate); 1-Pyrroline-4-hydroxy-2-carboxylate; D-Alanyl-alanyl-poly(glycerolphosphate); (2R,5S)-2,5-Diaminohexanoate; N-Acetyl-D-phenylalanine; 2-Amino-5-oxohexanoate; Linatine; 2-Oxo-4-hydroxy-5-aminovalerate; Pyrrole-2-carboxylate; D-Histidine; Staphylopine; (2S)-2-Amino-4-{[(1R)-1-carboxy-2-(1H-imidazol-4-yl)ethyl]amino}butanoate; N-Acetyl-D-glutamate

This pathway is D-Amino acid metabolism - Mycolicibacterium crocinum.
KEGG pathway mcro00470
Class: Metabolism > Metabolism of other amino acids

## Related pathways
Glycolysis / Gluconeogenesis; Citrate cycle (TCA cycle); Alanine, aspartate and glutamate metabolism; Glycine, serine and threonine metabolism; Cysteine and methionine metabolism; Lysine biosynthesis; Lysine degradation; Arginine and proline metabolism; Histidine metabolism; Phenylalanine metabolism; Peptidoglycan biosynthesis; Pyruvate metabolism
